Organism: Erythrobacter mangrovi. Proteins placed by automatic annotation (unreviewed entries).

Other members. Genes: HQR01_11660 (A0A7D4BBL3)

Pathway: protein glycosylation (protein modification) in Erythrobacter mangrovi.
